# Protein biosynthesis > ribosome biogenesis > small ribosomal subunit (SSU) > SSU processome > pre-40S ribosomal subunit nuclear assembly > assembly factor (UTP2/NOP14)

Organism: Lotus japonicus
Source: MapMan bin assignment (PLAZA 5.0)

Genes assigned to this bin (1):
- Lj6g0000403

Identifier: 17.1.3.2.1.6
Parent bin: Protein biosynthesis > ribosome biogenesis > small ribosomal subunit (SSU) > SSU processome > pre-40S ribosomal subunit nuclear assembly
